Organism: Chryseobacterium cheonjiense. Proteins placed by automatic annotation (unreviewed entries).

Other members. Genes: HHL20_05400 (A0A7Y0A579)

Pathway: methylamine degradation (one-carbon metabolism) in Chryseobacterium cheonjiense.
